Pathway: Selenocompound metabolism - Brettanomyces nanus
KEGG pathway bnn00450
Organism: Brettanomyces nanus (Eukaryotes > Fungi > Ascomycetes > Pichiomycetes)
The steps and any description are KEGG's general ones. This genome's genes are matched to them by orthology.
Class: Metabolism > Metabolism of other amino acids

Reactions
- Selenate => Adenylyl selenate. ATP + Selenate <=> Diphosphate + Adenylyl selenate (R04929, EC 2.7.7.4). Catalysed by sulfate adenylyltransferase: FOA43_000398.
- L-Selenocysteine => L-Selenocystathionine. O-Phosphorylhomoserine + L-Selenocysteine <=> L-Selenocystathionine + Orthophosphate (R04944, EC 2.5.1.48). Catalysed by cystathionine gamma-synthase: FOA43_002910.
- L-Selenocystathionine => Selenohomocysteine. L-Selenocystathionine + H2O <=> Selenohomocysteine + Ammonia + Pyruvate (R04941, EC 4.4.1.13). Catalysed by cysteine-S-conjugate beta-lyase: MET2 (FOA43_003340), FOA43_003601.
- Selenohomocysteine => L-Selenomethionine. Selenohomocysteine + 5-Methyltetrahydropteroyltri-L-glutamate <=> L-Selenomethionine + Tetrahydropteroyltri-L-glutamate (R09365, EC 2.1.1.14). Catalysed by 5-methyltetrahydropteroyltriglutamate--homocysteine methyltransferase: MET6 (FOA43_001538).
- L-Selenomethionine => Selenomethionyl-tRNA(Met). ATP + L-Selenomethionine + tRNA(Met) <=> AMP + Diphosphate + Selenomethionyl-tRNA(Met) (R04773, EC 6.1.1.10). Catalysed by methionyl-tRNA synthetase: MES1 (FOA43_000312), FOA43_000905.
- L-Selenocysteine => L-Selenocystathionine. O-Succinyl-L-homoserine + L-Selenocysteine <=> L-Selenocystathionine + Succinate (R04946, EC 2.5.1.48). Catalysed by cystathionine gamma-synthase: FOA43_002910.
- Selenite => Hydrogen selenide. Hydrogen selenide + 3 NADP+ + 3 H2O <=> Selenite + 3 NADPH + 5 H+ (R03596, EC 1.8.1.9). Catalysed by thioredoxin reductase (NADPH): TRR1 (FOA43_000150).
- Methylselenic acid => Methaneselenol. 2 NADPH + 2 H+ + Methylselenic acid <=> 2 NADP+ + 2 H2O + Methaneselenol (R09372, EC 1.8.1.9). Catalysed by thioredoxin reductase (NADPH): TRR1.
